L-threonine biosynthesis in Flavobacterium aquatile LMG 4008 = ATCC 11947

Class: Amino-acid biosynthesis. Proteins placed by automatic annotation (unreviewed entries).

Sub-pathway: L-threonine from L-aspartate
Step 1 of 5: aspartate kinase (EC 2.7.2.4). Genes: LG45_05505 (A0A095U3F3)
  L-aspartate + ATP = 4-phospho-L-aspartate + ADP [RHEA:23776]
Step 1 of 5: aspartate kinase (EC 2.7.2.4); homoserine dehydrogenase (EC 1.1.1.3). Genes: LG45_11260 (A0A095ST00)
  L-aspartate + ATP = 4-phospho-L-aspartate + ADP [RHEA:23776]
  L-homoserine + NAD(+) = L-aspartate 4-semialdehyde + NADH + H(+) [RHEA:15757]
  L-homoserine + NADP(+) = L-aspartate 4-semialdehyde + NADPH + H(+) [RHEA:15761]
Step 2 of 5: aspartate-semialdehyde dehydrogenase (EC 1.2.1.11). Genes: asd (LG45_05635, A0A095U3H3)
  L-aspartate 4-semialdehyde + phosphate + NADP(+) = 4-phospho-L-aspartate + NADPH + H(+) [RHEA:24284]
Step 3 of 5: homoserine dehydrogenase (EC 1.1.1.3). Genes: LG45_01175 (A0A095U437)
  L-homoserine + NAD(+) = L-aspartate 4-semialdehyde + NADH + H(+) [RHEA:15757]
  L-homoserine + NADP(+) = L-aspartate 4-semialdehyde + NADPH + H(+) [RHEA:15761]
Step 4 of 5: homoserine kinase (EC 2.7.1.39). Genes: thrB (LG45_11255, A0A095SSS2)
  L-homoserine + ATP = O-phospho-L-homoserine + ADP + H(+) [RHEA:13985]
Step 5 of 5: threonine synthase (EC 4.2.3.1). Genes: LG45_11250 (A0A095UYQ4)
  O-phospho-L-homoserine + H2O = L-threonine + phosphate [RHEA:10840]
